Naphthalene degradation in Haloarcula hispanica ATCC 33960
Subsystem of KBase model GCF_000223905.1, a genome-scale metabolic model of Haloarcula hispanica ATCC 33960. It holds 3 reactions and 1 gene.
The model file names no subsystems; reactions are grouped by the subsystem or pathway that their identifiers have in BiGG, VMH, KEGG or MetaCyc, so a group may be only a fragment of its pathway.

reaction | equation | compartment | EC | gene rule | PMID
rxn04724_c0: salicylate,NADH:oxygen oxidoreductase (1-hydroxylating,decarboxylating) | NADH + O2 + 2 H+ + 3-Methylsalicylate -> H2O + NAD + CO2 + 3-Methylcatechol | cytosol | 1.14.13.1 | HAH_RS17090 | -
rxn04748_c0: salicylate,NADH:oxygen oxidoreductase (1-hydroxylating,decarboxylating) | NADH + O2 + 2 H+ + m-Cresotic acid -> H2O + NAD + CO2 + 4-Methylcatechol | cytosol | 1.14.13.1 | HAH_RS17090 | -
rxn04745_c0: salicylate,NADH:oxygen oxidoreductase (1-hydroxylating,decarboxylating) | NADH + O2 + 2 H+ + 4-Hydroxymethylsalicylate -> H2O + NAD + CO2 + 4-Hydroxymethylcatechol | cytosol | 1.14.13.1 | HAH_RS17090 | -